Organism: Oryza meridionalis
Source: OmeridionalisCyc enzyme list, placed on PMN pathways by enzyme name (computationally predicted pathway/genome database)

Reaction steps:
1. 2 L-ascorbate + hydrogen peroxide => L-ascorbate + dehydroascorbate + 2 H2O (EC 1.11.1.11; spontaneous)
   enzyme: L-ascorbate peroxidase, encoded by OMERI12G02930, OMERI03G12250, OMERI02G20060, OMERI07G23900, OMERI08G17650, OMERI04G04650, OMERI04G11800, OMERI09G13470, OMERI04G19980, OMERI02G01760
2. dehydroascorbate + H2O + H+ => dehydroascorbate (bicyclic form) (spontaneous)
3. dehydroascorbate (bicyclic form) => 2,3-didehydro-L-gulonate + H+ (spontaneous)
   follows step 1
4. 2,3-didehydro-L-gulonate => 2-carboxy-L-xylonolactone (spontaneous)
5. 2-carboxy-L-xylonolactone + H2O => 2-carboxy-L-threo-pentonate + H+ (spontaneous)

Genes (10): OMERI12G02930, OMERI03G12250, OMERI02G20060, OMERI07G23900, OMERI08G17650, OMERI04G04650, OMERI04G11800, OMERI09G13470, OMERI04G19980, OMERI02G01760

The pathway described above is: L-ascorbate degradation V

Identifier: PWY-6959
Pathway class: L-Ascorbate Degradation
Evidence in the reference record: computational

Summary (from the reference record of this pathway):
Summary from MetaCyc:

General Background

L-ascorbate, also known as vitamin C, fulfils multiple essential roles in both plants and animals. Being a strong reducing agent, it functions as an antioxidant and a redox buffer. It is also a cofactor for several enzymes, which are involved in many important pathways, including collagen hydroxylation, carnitine biosynthesis, norepinephrine biosynthesis, and hormone and tyrosine metabolism. In plants L-ascorbate is also implicated in defense against pathogens and in control of plant growth and development. A significant proportion of a plant’s ascorbate is found in the apoplast (the aqueous solution permeating the cell walls) [PMID 15608627].

Under aerobic conditions L-ascorbate is oxidized in cells to dehydroascorbate (via the radical monodehydroascorbate radical), which can be recycled back to ascorbate by the ascorbate glutathione cycle. However, once formed, dehydroascorbate can be further broken down in vivo by irreversible reactions, escaping the ascorbate glutathione cycle.

Several pathways for the irreversible catabolism of ascorbate have been described. Facultatively aerobic bacteria such as Escherichia coli and Klebsiella pneumoniae degrade L-ascorbate by different pathways under aerobic and anaerobic conditions (see L-ascorbate degradation II (bacterial, aerobic) and L-ascorbate degradation I (bacterial, anaerobic)). The anaerobic pathway begins with phosphorylation of ascorbate (mediated by a PTS-type transporter), while the aerobic pathway proceeds via 2,3-didehydro-L-gulonate. Both pathways produce D-xylulose 5-phosphate, a centeral metabolite that is fed into the pentose phosphate pathway [PMID 18708499].

Plants from the Vitaceae family (e.g. grapes) metabolize ascorbate to L-tartrate via the intermediates 2-keto-L-gulonate and L-idonate (see pathway L-ascorbate degradation IV). The tartrate skeleton is derived from carbons 1-4 of L-ascorbate, indicating a cleavage between carbons 4 and 5 [PMID 16567629]. 

The geraniaceous plant Pelargonium crispum metabolizes ascorbate to L-tartrate and oxalate via a different pathway, with L-threonate, rather than L-idonate, as an intermediate (see pathway L-ascorbate degradation III). In this case the tartrate skeleton is derived from carbons 3-6 of L-ascorbate, indicating a cleavage between carbons 2 and 3 [PMID 15862089]. Grapes are also known to accumulate oxalate, and thus may be using both pathways to generate tartrate.

About This Pathway

2,3-didehydro-L-gulonate (DKG) is a well established degradation product of dehydroascorbate (DHA), although the pathway(s) it is involved in are not well characterized. A study of ascorbate degradation by human lens homogenates found that under non-oxidative conditions DHA was hydrolyzed to DKG, which was subsequently converted to oxalate and L-erythrulose [PMID 10727845]. These findings contradicted an earlier study of L-ascorbate degradation into oxalate in several plants, which found that DKG was a very poor substrate for oxalate production (although it is possible that the pathways differ among plants and animals) [PMID 16659288].

This pathway describes the findings of a careful study that evaluated the different chemical reactions involved in DHA catabolism in the plant apoplast [PMID 21846329]. The study determined that DHA is a branch point in ascorbate catabolism - under oxidative conditions it is oxidized to oxalate and its esters (see L-ascorbate degradation III), while under non-oxidative conditions it is hydrolyzed to DKG. The oxidation:hydrolysis ratio is determined by the concentration of reactive oxygen species. 

Under non-enzymatic, non-oxidative conditions, DKG was formed slowly and converted to 2-carboxy-L-xylonolactone, which was reversibly de-lactonized to 2-carboxy-L-threo-pentonate [PMID 21846329]. There was little evidence for enzyme activity in the catabolism of DKG. The presence of either L-ascorbate or hydrogen peroxide supressed the formation of 2-carboxy-L-xylonolactone, suggesting that DKG was diverted under these conditions to competing oxidative pathways.

The fact that the pathway proceeds non-enzymatically suggests that it may occur in the apoplast of most, if not all plants.
